Organism: Donghicola tyrosinivorans. Proteins placed by automatic annotation (unreviewed entries).

Sub-pathway: thiamine phosphate from 4-amino-2-methyl-5-diphosphomethylpyrimidine and 4-methyl-5-(2-phosphoethyl)-thiazole
Step 1 of 1: thiamine phosphate synthase (EC 2.5.1.3). Genes: CLV74_10760 (A0A2T0WPT4)
  2-[(2R,5Z)-2-carboxy-4-methylthiazol-5(2H)-ylidene]ethyl phosphate + 4-amino-2-methyl-5-(diphosphooxymethyl)pyrimidine + 2 H(+) = thiamine phosphate + CO2 + diphosphate [RHEA:47844]
  4-methyl-5-(2-phosphooxyethyl)-thiazole + 4-amino-2-methyl-5-(diphosphooxymethyl)pyrimidine + H(+) = thiamine phosphate + diphosphate [RHEA:22328]
  2-(2-carboxy-4-methylthiazol-5-yl)ethyl phosphate + 4-amino-2-methyl-5-(diphosphooxymethyl)pyrimidine + 2 H(+) = thiamine phosphate + CO2 + diphosphate [RHEA:47848]

Not placed at a step:
Member: thiazole synthase (EC 2.8.1.10). Genes: thiG (CLV74_10759, A0A2T0WPV8)
  [ThiS sulfur-carrier protein]-C-terminal-Gly-aminoethanethioate + 2-iminoacetate + 1-deoxy-D-xylulose 5-phosphate = [ThiS sulfur-carrier protein]-C-terminal Gly-Gly + 2-[(2R,5Z)-2-carboxy-4-methylthiazol-5(2H)-ylidene]ethyl phosphate + 2 H2O + H(+) [RHEA:26297]
Member: aminopyrimidine aminohydrolase (EC 3.5.99.2). Genes: CLV74_10763 (A0A2T0WPT9)
  4-amino-5-aminomethyl-2-methylpyrimidine + H2O = 4-amino-5-hydroxymethyl-2-methylpyrimidine + NH4(+) [RHEA:31799]
  thiamine + H2O = 5-(2-hydroxyethyl)-4-methylthiazole + 4-amino-5-hydroxymethyl-2-methylpyrimidine + H(+) [RHEA:17509]
Other members. Genes: CLV74_10756 (A0A2T0WQA8)

Pathway: thiamine diphosphate biosynthesis (cofactor biosynthesis) in Donghicola tyrosinivorans.
